L-lysine degradation via saccharopine pathway in Shimia litoralis

Class: Amino-acid degradation. Proteins placed by automatic annotation (unreviewed entries).

Sub-pathway: glutaryl-CoA from L-lysine
Step 6 of 6: dihydrolipoyllysine-residue succinyltransferase (EC 2.3.1.61). Genes: odhB (FAP39_00670, A0A4U7N9B7)
  N(6)-[(R)-dihydrolipoyl]-L-lysyl-[protein] + succinyl-CoA = N(6)-[(R)-S(8)-succinyldihydrolipoyl]-L-lysyl-[protein] + CoA [RHEA:15213]
